Cellular respiration > oxidative phosphorylation > NADH dehydrogenase complex > non-core modules > beta subcomplex > component NDUFB7
Physcomitrium patens, MapMan bin assignment (PLAZA 5.0)

Identifier: 2.4.1.4.2.5
Parent bin: Cellular respiration > oxidative phosphorylation > NADH dehydrogenase complex > non-core modules > beta subcomplex

Genes assigned to this bin (2):
- LOC112287421 (NADH dehydrogenase [ubiquinone] 1 beta subcomplex subunit 7)
- LOC141046195 (NADH dehydrogenase [ubiquinone] 1 beta subcomplex subunit 7-like)
